AGORA2 Pseudoalteromonas arctica MelAa3: Peptide metabolism
Organism: Pseudoalteromonas arctica MelAa3
18 reactions and 8 genes.
Reactions are grouped by the subsystem they have in other AGORA2 strains.

- L-alanyl-L-aspartate + H2O <=> L-alanine + L-aspartate in the cytoplasm. Hydrolysis of L-alanyl-L-aspartate (EC 3.4.11.23), encoded by CXF75_RS14305 or CXF75_RS14565 or CXF75_RS15195 or CXF75_RS12160 or CXF75_RS01565 or CXF75_RS15645 or CXF75_RS07280 or CXF75_RS18585 or CXF75_RS15645.
- L-alanyl-L-glutamine + H2O <=> L-alanine + L-glutamine in the cytoplasm. Hydrolysis of L-alanyl-L-glutamine (EC 3.4.11.23), encoded by CXF75_RS14305 or CXF75_RS14565 or CXF75_RS15195 or CXF75_RS12160 or CXF75_RS01565 or CXF75_RS15645 or CXF75_RS18585 or CXF75_RS07280 or CXF75_RS15645.
- L-alanyl-L-glutamate + H2O <=> L-alanine + L-glutamate in the cytoplasm. Hydrolysis of L-alanyl-L-glutamate (EC 3.4.11.23), encoded by CXF75_RS14565 or CXF75_RS14305 or CXF75_RS15195 or CXF75_RS12160 or CXF75_RS01565 or CXF75_RS15645 or CXF75_RS18585 or CXF75_RS07280 or CXF75_RS15645.
- L-alanylglycine + H2O <=> L-alanine + Glycine in the cytoplasm. Hydrolysis of L-alanylglycine (EC 3.4.11.23), encoded by CXF75_RS14305 or CXF75_RS14565 or CXF75_RS15195 or CXF75_RS01565 or CXF75_RS12160 or CXF75_RS15645 or CXF75_RS07280 or CXF75_RS18585 or CXF75_RS15645.
- L-alanyl-L-histidine + H2O <=> L-alanine + L-histidine in the cytoplasm. Hydrolysis of L-alanyl-L-histidine (EC 3.4.11.23), encoded by CXF75_RS14565 or CXF75_RS14305 or CXF75_RS15195 or CXF75_RS01565 or CXF75_RS12160 or CXF75_RS15645 or CXF75_RS07280 or CXF75_RS18585 or CXF75_RS15645.
- L-alanyl-L-leucine + H2O <=> L-alanine + L-leucine in the cytoplasm. Hydrolysis of L-alanyl-L-leucine (EC 3.4.11.23), encoded by CXF75_RS14305 or CXF75_RS14565 or CXF75_RS15195 or CXF75_RS01565 or CXF75_RS12160 or CXF75_RS15645 or CXF75_RS18585 or CXF75_RS07280 or CXF75_RS15645.
- L-alanyl-L-threonine + H2O <=> L-alanine + L-threonine in the cytoplasm. Hydrolysis of L-alanyl-L-threonine (EC 3.4.11.23), encoded by CXF75_RS14565 or CXF75_RS14305 or CXF75_RS15195 or CXF75_RS01565 or CXF75_RS12160 or CXF75_RS15645 or CXF75_RS18585 or CXF75_RS07280 or CXF75_RS15645.
- H2O + L-methionyl-L-alanine <=> L-alanine + L-methionine in the cytoplasm. Hydrolysis of L-methionyl-L-alanine (EC 3.4.11.23), encoded by CXF75_RS14565 or CXF75_RS14305 or CXF75_RS15195 or CXF75_RS12160 or CXF75_RS01565 or CXF75_RS15645 or CXF75_RS07280 or CXF75_RS18585 or CXF75_RS15645.
- Glycyl-L-methionine + H2O <=> Glycine + L-methionine in the cytoplasm. Hydrolysis of Glycyl-L-methionine (EC 3.4.11.23), encoded by CXF75_RS14305 or CXF75_RS14565 or CXF75_RS15195 or CXF75_RS01565 or CXF75_RS12160 or CXF75_RS15645 or CXF75_RS07280 or CXF75_RS18585 or CXF75_RS15645.
- Glycyl-L-asparagine + H2O <=> L-asparagine + Glycine in the cytoplasm. Hydrolysis of Glycyl-L-asparagine (EC 3.4.11.23), encoded by CXF75_RS14305 or CXF75_RS14565 or CXF75_RS15195 or CXF75_RS01565 or CXF75_RS12160 or CXF75_RS15645 or CXF75_RS18585 or CXF75_RS07280 or CXF75_RS15645.
- Glycyl-L-aspartate + H2O <=> L-aspartate + Glycine in the cytoplasm. Hydrolysis of Glycyl-L-aspartate (EC 3.4.11.23), encoded by CXF75_RS14565 or CXF75_RS14305 or CXF75_RS15195 or CXF75_RS12160 or CXF75_RS01565 or CXF75_RS15645 or CXF75_RS07280 or CXF75_RS18585 or CXF75_RS15645.
- Glycyl-L-glutamine + H2O <=> L-glutamine + Glycine in the cytoplasm. Hydrolysis of Glycyl-L-glutamine (EC 3.4.11.23), encoded by CXF75_RS14305 or CXF75_RS14565 or CXF75_RS15195 or CXF75_RS12160 or CXF75_RS01565 or CXF75_RS15645 or CXF75_RS07280 or CXF75_RS18585 or CXF75_RS15645.
- Glycyl-L-glutamate + H2O <=> L-glutamate + Glycine in the cytoplasm. Hydrolysis of Glycyl-L-glutamate (EC 3.4.11.23), encoded by CXF75_RS14565 or CXF75_RS14305 or CXF75_RS15195 or CXF75_RS12160 or CXF75_RS01565 or CXF75_RS15645 or CXF75_RS07280 or CXF75_RS18585 or CXF75_RS15645.
- Glycylleucine + H2O <=> Glycine + L-leucine in the cytoplasm. Hydrolysis of Glycylleucine (EC 3.4.11.2), encoded by CXF75_RS14305 or CXF75_RS14565 or CXF75_RS15195 or CXF75_RS01565 or CXF75_RS12160 or CXF75_RS15645 or CXF75_RS18585 or CXF75_RS07280 or CXF75_RS15645.
- Glycylphenylalanine + H2O <=> Glycine + L-phenylalanine in the cytoplasm. Hydrolysis of Glycylphenylalanine (EC 3.4.11.2), encoded by CXF75_RS14305 or CXF75_RS14565 or CXF75_RS15195 or CXF75_RS01565 or CXF75_RS12160 or CXF75_RS15645 or CXF75_RS07280 or CXF75_RS18585 or CXF75_RS15645.
- Glycylproline + H2O <=> Glycine + L-proline in the cytoplasm. Hydrolysis of Prolylglycine (EC 3.4.13.18), encoded by CXF75_RS14565 or CXF75_RS14305 or CXF75_RS15195 or CXF75_RS01565 or CXF75_RS12160 or CXF75_RS15645 or CXF75_RS18585 or CXF75_RS07280 or CXF75_RS15645.
- Glycyl-L-tyrosine + H2O <=> Glycine + L-tyrosine in the cytoplasm. Hydrolysis of Glycyl-L-tyrosine (EC 3.4.11.23), encoded by CXF75_RS14565 or CXF75_RS14305 or CXF75_RS15195 or CXF75_RS12160 or CXF75_RS01565 or CXF75_RS15645 or CXF75_RS18585 or CXF75_RS07280 or CXF75_RS15645.
- Gly-Cys + H2O => L-cysteine + Glycine in the cytoplasm. Gly-Cys aminopeptidase, encoded by CXF75_RS14305 or CXF75_RS14565 or CXF75_RS15195 or CXF75_RS01565 or CXF75_RS12160 or CXF75_RS15645 or CXF75_RS07280 or CXF75_RS18585 or CXF75_RS15645.